# Pentose phosphate pathway - Vibrio pomeroyi YSX02
KEGG pathway vpx00030
Organism: Vibrio pomeroyi YSX02
Genes are placed on KEGG's reference pathway by orthology. The organism may not use every step.
Only part of this genome's gene assignments is listed here.
Class: Metabolism > Carbohydrate metabolism

The pentose phosphate pathway is a process of glucose turnover that produces NADPH as reducing equivalents and pentoses as essential parts of nucleotides. There are two different phases in the pathway. One is irreversible oxidative phase in which glucose-6P is converted to ribulose-5P by oxidative decarboxylation, and NADPH is generated. The other is reversible non-oxidative phase in which phosphorylated sugars are interconverted to generate xylulose-5P, ribulose-5P, and ribose-5P. Phosphoribosyl pyrophosphate (PRPP) formed from ribose-5P is an activated compound used in the biosynthesis of histidine and purine/pyrimidine nucleotides. This pathway map also shows the Entner-Doudoroff pathway where 6-P-gluconate is dehydrated and then cleaved into pyruvate and glyceraldehyde-3P.

Pentose phosphate pathway, non-oxidative phase, fructose-6P => ribose-5P (module M00007, complete in this genome):
1. D-Fructose 6-phosphate + D-Glyceraldehyde 3-phosphate <=> D-Erythrose 4-phosphate + D-Xylulose 5-phosphate (R01067, EC 2.2.1.1). Catalysed by transketolase: tkt (L0992_18460).
2. D-Erythrose 4-phosphate + D-Fructose 6-phosphate <=> Sedoheptulose 7-phosphate + D-Glyceraldehyde 3-phosphate. Reaction R08575.
3. Sedoheptulose 7-phosphate + D-Glyceraldehyde 3-phosphate <=> D-Ribose 5-phosphate + D-Xylulose 5-phosphate (R01641, EC 2.2.1.1). Catalysed by transketolase: tkt.
4. D-Xylulose 5-phosphate <=> D-Ribulose 5-phosphate. Reaction R01529.
5. D-Ribulose 5-phosphate <=> D-Ribose 5-phosphate. D-Ribose 5-phosphate <=> D-Ribulose 5-phosphate (R01056, EC 5.3.1.6). Catalysed by ribose 5-phosphate isomerase A: rpiA (L0992_13665).

Pentose phosphate pathway (Pentose phosphate cycle) (module M00004, partly present):
1. beta-D-Glucose 6-phosphate => D-Glucono-1,5-lactone 6-phosphate. Reaction R02736 or R10907.
2. D-Glucono-1,5-lactone 6-phosphate => 6-Phospho-D-gluconate. Reaction R02035.
3. 6-Phospho-D-gluconate => D-Ribulose 5-phosphate. 6-Phospho-D-gluconate + NADP+ <=> D-Ribulose 5-phosphate + CO2 + NADPH + H+ (R01528, EC 1.1.1.44). Catalysed by 6-phosphogluconate dehydrogenase: gnd (L0992_09035). Alternatively: 6-Phospho-D-gluconate + NAD+ <=> D-Ribulose 5-phosphate + CO2 + NADH + H+ (R10221, EC 1.1.1.343). Catalysed by 6-phosphogluconate dehydrogenase: gnd.
4. D-Ribulose 5-phosphate <=> D-Xylulose 5-phosphate. Reaction R01529.
5. From the product of step 3: D-Ribulose 5-phosphate <=> D-Ribose 5-phosphate. Reaction R01056 (rpiA), as in step 5 of module M00007.
6. D-Ribose 5-phosphate + D-Xylulose 5-phosphate <=> Sedoheptulose 7-phosphate + D-Glyceraldehyde 3-phosphate. Reaction R01641 (tkt), as in step 3 of module M00007.
7. Sedoheptulose 7-phosphate + D-Glyceraldehyde 3-phosphate <=> D-Erythrose 4-phosphate + D-Fructose 6-phosphate. Reaction R08575.
8. D-Erythrose 4-phosphate + D-Xylulose 5-phosphate <=> D-Fructose 6-phosphate + D-Glyceraldehyde 3-phosphate. Reaction R01067 (tkt), as in step 1 of module M00007.
9. D-Fructose 6-phosphate <=> alpha-D-Glucose 6-phosphate. Reaction R13199.
10. alpha-D-Glucose 6-phosphate <=> beta-D-Glucose 6-phosphate. Reaction R02739.

Further reactions:
  D-Fructose 6-phosphate => D-Fructose 1,6-bisphosphate. ATP + D-Fructose 6-phosphate <=> ADP + D-Fructose 1,6-bisphosphate (R00756, EC 2.7.1.11). Catalysed by 6-phosphofructokinase 1: pfkA (L0992_14875).
  2-Dehydro-3-deoxy-6-phospho-D-gluconate <=> D-Glyceraldehyde 3-phosphate + Pyruvate (R05605, EC 4.1.2.14). Catalysed by 2-dehydro-3-deoxyphosphogluconate aldolase / (4S)-4-hydroxy-2-oxoglutarate aldolase: L0992_20445, L0992_20565.
  D-Fructose 1,6-bisphosphate => D-Fructose 6-phosphate. D-Fructose 1,6-bisphosphate + H2O <=> D-Fructose 6-phosphate + Orthophosphate (R00762, EC 3.1.3.11). Catalysed by fructose-1,6-bisphosphatase II: glpX (L0992_14840).
  alpha-D-Ribose 1-phosphate <=> D-Ribose 5-phosphate (R01057, EC 5.4.2.2). Catalysed by phosphoglucomutase: pgm (L0992_11740).

Modules complete in this genome:
  Pentose phosphate pathway, non-oxidative phase, fructose-6P => ribose-5P (M00007)
